MapMan bin: RNA processing > RNA surveillance > mRNA deadenylation-dependent decay > mRNA deadenylation > CCR4-NOT complex > component NOT4
Species: Panicum hallii
Database: MapMan bin assignment (PLAZA 5.0)
Identifier: 16.4.2.1.2.6
Parent bin: RNA processing > RNA surveillance > mRNA deadenylation-dependent decay > mRNA deadenylation > CCR4-NOT complex

Genes assigned to this bin (4):
- Pahal.5G517200
- Pahal.6G272000
- Pahal.6G272600
- Pahal.6G272700
